Histidine biosynthesis in Aulosira laxa NIES-50

Genome GCA_002368055.1 (Cyanobacteriota); 9 of 11 orthologous groups present.

- PrsA, Phosphoribosylpyrophosphate synthetase (COG0462; EC 2.7.6.1): NIES50_10220 (BAZ72468.1, 339 aa)
  D-ribose 5-phosphate + ATP = 5-phospho-alpha-D-ribose 1-diphosphate + AMP + H(+)
- HisG, ATP phosphoribosyltransferase (COG0040; EC 2.4.2.17): NIES50_19820 (BAZ73417.1, 214 aa)
  1-(5-phospho-beta-D-ribosyl)-ATP + diphosphate = 5-phospho-alpha-D-ribose 1-diphosphate + ATP
- HisI2, Phosphoribosyl-ATP pyrophosphohydrolase (COG0140; EC 3.6.1.31): NIES50_20580 (BAZ73493.1, 216 aa)
  1-(5-phospho-beta-D-ribosyl)-ATP + H2O = 1-(5-phospho-beta-D-ribosyl)-5'-AMP + diphosphate + H(+)
- HisI1, Phosphoribosyl-AMP cyclohydrolase (COG0139; EC 3.5.4.19): NIES50_20580 (BAZ73493.1, 216 aa)
  1-(5-phospho-beta-D-ribosyl)-5'-AMP + H2O = 1-(5-phospho-beta-D-ribosyl)-5-[(5-phospho-beta-D-ribosylamino)methylideneamino]imidazole-4-carboxamide
- HisA, Phosphoribosylformimino-5-aminoimidazole carboxamide ribonucleotide (ProFAR) isomerase (COG0106; EC 5.3.1.16): NIES50_14200 (BAZ72863.1, 257 aa)
  1-(5-phospho-beta-D-ribosyl)-5-[(5-phospho-beta-D-ribosylamino)methylideneamino]imidazole-4-carboxamide = 5-[(5-phospho-1-deoxy-D-ribulos-1-ylimino)methylamino]-1-(5-phospho-beta-D-ribosyl)imidazole-4-carboxamide
- HisF, Imidazole glycerol-phosphate, synthase subunit (COG0107; EC 4.3.2.10): NIES50_16360 (BAZ73077.1, 257 aa)
  5-[(5-phospho-1-deoxy-D-ribulos-1-ylimino)methylamino]-1-(5-phospho-beta-D-ribosyl)imidazole-4-carboxamide + L-glutamine = D-erythro-1-(imidazol-4-yl)glycerol 3-phosphate + 5-amino-1-(5-phospho-beta-D-ribosyl)imidazole-4-carboxamide + L-glutamate + H(+)
- HisH, Imidazole glycerol-phosphate synthase, glutamine amidotransferase subunit (COG0118; EC 4.3.2.10): NIES50_01990 (BAZ71655.1, 211 aa)
  5-[(5-phospho-1-deoxy-D-ribulos-1-ylimino)methylamino]-1-(5-phospho-beta-D-ribosyl)imidazole-4-carboxamide + L-glutamine = D-erythro-1-(imidazol-4-yl)glycerol 3-phosphate + 5-amino-1-(5-phospho-beta-D-ribosyl)imidazole-4-carboxamide + L-glutamate + H(+)
- HisB2, Imidazole glycerol-phosphate dehydratase (COG0131; EC 4.2.1.19): NIES50_10510 (BAZ72497.1, 213 aa)
  D-erythro-1-(imidazol-4-yl)glycerol 3-phosphate = 3-(imidazol-4-yl)-2-oxopropyl phosphate + H2O
- HisD, Histidinol dehydrogenase (COG0141; EC 1.1.1.23): NIES50_34090 (BAZ74830.1, 433 aa), NIES50_42240 (BAZ75636.1, 427 aa)
  L-histidinol + 2 NAD(+) + H2O = L-histidine + 2 NADH + 3 H(+)
Not found in this genome: HisB1/GmhB (COG0241), HIS2 (COG1387)
